L-methionine biosynthesis via salvage pathway in Alectoria fallacina

Class: Amino-acid biosynthesis. Proteins placed by automatic annotation (unreviewed entries).

Sub-pathway: L-methionine from S-methyl-5-thio-alpha-D-ribose 1-phosphate
Step 1 of 6: S-methyl-5-thioribose-1-phosphate isomerase (EC 5.3.1.23). Genes: MRI1 (ALECFALPRED_007519, A0A8H3EC51)
  5-(methylsulfanyl)-alpha-D-ribose 1-phosphate = 5-(methylsulfanyl)-D-ribulose 1-phosphate [RHEA:19989]
Step 2 of 6: methylthioribulose 1-phosphate dehydratase (EC 4.2.1.109). Genes: MDE1 (ALECFALPRED_008200, A0A8H3PFQ5)
  5-(methylsulfanyl)-D-ribulose 1-phosphate = 5-methylsulfanyl-2,3-dioxopentyl phosphate + H2O [RHEA:15549]
Step 5 of 6: acireductone dioxygenase (Fe(2+)-requiring) (EC 1.13.11.54); acireductone dioxygenase (Ni(2+)-requiring) (EC 1.13.11.53). Genes: ADI1 (ALECFALPRED_010899, A0A8H3J9A5)
  1,2-dihydroxy-5-(methylsulfanyl)pent-1-en-3-one + O2 = 4-methylsulfanyl-2-oxobutanoate + formate + 2 H(+) [RHEA:24504]
  1,2-dihydroxy-5-(methylsulfanyl)pent-1-en-3-one + O2 = 3-(methylsulfanyl)propanoate + CO + formate + 2 H(+) [RHEA:14161]

Not placed at a step:
Other members. Genes: MEU1 (ALECFALPRED_010994, A0A8H3PJY0)
